phaeogem Fistulifera solaris: purine nucleobases degradation I (anaerobic)
Organism: Fistulifera solaris
4 reactions and 14 genes.

- formate + NAD+ <=> CO2 + NADH in the cytosol. Formate:NAD+ oxidoreductase, encoded by FisN_2Lh505 and FisN_2Hh505.
- 5-formimidoyltetrahydrofolate + 2 H+ <=> ammonium + a 5,10-methenyltetrahydrofolate in the cytosol. 5-Formiminotetrahydrofolate ammonia-lyase (cyclizing), encoded by (FisN_7Hh021 and FisN_7Lh021) or (FisN_12Hh214 and FisN_12Lh214).
- a 5,10-methenyltetrahydrofolate + H2O <=> an N10-formyltetrahydrofolate + H+ in the cytosol. methylenetetrahydrofolate dehydrogenase (NADP+) / methenyltetrahydrofolate cyclohydrolase / formyltetrahydrofolate synthetase, encoded by (FisN_13Lh315 and FisN_13Hh315) or (FisN_13Lh235 and FisN_13Hh235).
- H+ + H2O + guanine => ammonium + xanthine in the cytosol. guanine deaminase, encoded by (FisN_12Hh276 and FisN_12Lh276) or (FisN_26Hh113 and FisN_26Lh113).

Genes: FisN_2Lh505, FisN_2Hh505, FisN_7Hh021, FisN_7Lh021, FisN_12Hh214, FisN_12Lh214, FisN_12Hh276, FisN_12Lh276, FisN_26Hh113, FisN_26Lh113, FisN_13Lh315, FisN_13Hh315, FisN_13Lh235, FisN_13Hh235